EMBL GEMs Andreprevotia lacus DSM 23236: Tyrosine, Tryptophan, and Phenylalanine Metabolism
Organism: Andreprevotia lacus DSM 23236
20 reactions and 26 genes.
The model file names no subsystems; reactions are grouped by the subsystem or pathway that their identifiers have in BiGG, VMH, KEGG or MetaCyc, so a group may be only a fragment of its pathway.

- D-Erythrose 4-phosphate + H2O + Phosphoenolpyruvate => 2-Dehydro-3-deoxy-D-arabino-heptonate 7-phosphate + Phosphate in the cytosol. 3-deoxy-D-arabino-heptulosonate 7-phosphate synthetase (EC 2.5.1.54), encoded by WP_084090294.1 or WP_084092882.1.
- 2-Dehydro-3-deoxy-D-arabino-heptonate 7-phosphate => 3-Dehydroquinate + Phosphate in the cytosol. 3-dehydroquinate synthase (EC 4.2.3.4), encoded by WP_084093134.1.
- 3-Dehydroquinate => 3-Dehydroshikimate + H2O in the cytosol. 3-dehydroquinate dehydratase, irreversible (EC 4.2.1.10), encoded by WP_084090495.1.
- 3-Dehydroshikimate + H+ + NADPH <=> NADP+ + Shikimate in the cytosol. Shikimate dehydrogenase (EC 1.1.1.282), encoded by WP_084088924.1.
- ATP + Shikimate => ADP + H+ + Shikimate 5-phosphate in the cytosol. Shikimate kinase (EC 2.7.1.71), encoded by WP_084093135.1.
- Phosphoenolpyruvate + Shikimate 5-phosphate <=> 5-O-(1-Carboxyvinyl)-3-phosphoshikimate + Phosphate in the cytosol. 3-phosphoshikimate 1-carboxyvinyltransferase (EC 2.5.1.19), encoded by WP_084088664.1.
- 5-O-(1-Carboxyvinyl)-3-phosphoshikimate => Chorismate + Phosphate in the cytosol. Chorismate synthase (EC 4.2.3.5), encoded by WP_084092682.1.
- Chorismate + L-Glutamine => Anthranilate + L-Glutamate + H+ + Pyruvate in the cytosol. Anthranilate synthase (EC 4.1.3.27), encoded by WP_084090270.1 or (WP_084089946.1 and WP_084090066.1).
- Anthranilate + 5-Phospho-alpha-D-ribose 1-diphosphate => Diphosphate + N-(5-Phospho-D-ribosyl)anthranilate in the cytosol. Anthranilate phosphoribosyltransferase (EC 2.4.2.18), encoded by WP_084089945.1.
- N-(5-Phospho-D-ribosyl)anthranilate => 1-(2-Carboxyphenylamino)-1-deoxy-D-ribulose 5-phosphate in the cytosol. Phosphoribosylanthranilate isomerase (irreversible) (EC 5.3.1.24), encoded by WP_084090311.1.
- 1-(2-Carboxyphenylamino)-1-deoxy-D-ribulose 5-phosphate + H+ => C'-(3-Indolyl)-glycerol 3-phosphate + CO2 + H2O in the cytosol. Indole-3-glycerol-phosphate synthase (EC 4.1.1.48), encoded by WP_084089944.1.
- C'-(3-Indolyl)-glycerol 3-phosphate + L-Serine => Glyceraldehyde 3-phosphate + H2O + L-Tryptophan in the cytosol. Tryptophan synthase (indoleglycerol phosphate) (EC 4.2.1.20), encoded by WP_084090312.1 and WP_084090313.1.
- C'-(3-Indolyl)-glycerol 3-phosphate => Glyceraldehyde 3-phosphate + Indole in the cytosol. Tryptophan synthase (indoleglycerol phosphate) (EC 4.2.1.20), encoded by WP_084090313.1.
- Indole + L-Serine => H2O + L-Tryptophan in the cytosol. Tryptophan synthase (indole) (EC 4.2.1.20), encoded by WP_084090312.1.
- 2-Oxoglutarate + L-Phenylalanine <=> L-Glutamate + Phenylpyruvate in the cytosol. Phenylalanine transaminase (EC 2.6.1.9), encoded by WP_084088667.1 or WP_084088823.1 or WP_084090772.1 or WP_084090791.1 or WP_084091111.1 or WP_084092410.1.
- 2-Oxoglutarate + L-Tyrosine <=> 3-(4-Hydroxyphenyl)pyruvate + L-Glutamate in the cytosol. Tyrosine transaminase (EC 2.6.1.1, 2.6.1.5, 2.6.1.57), encoded by WP_084088823.1 or WP_084090772.1 or WP_084090791.1 or WP_084091111.1 or WP_084092410.1.
- Chorismate => Prephenate in the cytosol. Chorismate mutase (EC 5.4.99.5), encoded by WP_084090294.1 or WP_084091301.1 or WP_084092406.1.
- NAD+ + Prephenate => 3-(4-Hydroxyphenyl)pyruvate + CO2 + NADH in the cytosol. Prephenate dehydrogenase (EC 1.3.1.12), encoded by WP_084090296.1 or WP_084091301.1.
- H+ + Prephenate => CO2 + H2O + Phenylpyruvate in the cytosol. Prephenate dehydratase (EC 4.2.1.91), encoded by WP_084092406.1.
- H+ + Indolepyruvate <=> CO2 + Indole 3 acetaldehyde in the cytosol. Indole 3 pyruvate decarboxylase (EC 4.1.1.74), encoded by WP_084091486.1.

Genes: WP_084089945.1, WP_084090270.1, WP_084089946.1, WP_084090066.1, WP_084090294.1, WP_084091301.1, WP_084092406.1, WP_084092682.1, WP_084092882.1, WP_084093134.1, WP_084090495.1, WP_084089944.1, WP_084091486.1, WP_084088667.1, WP_084088823.1, WP_084090772.1, WP_084090791.1, WP_084091111.1, WP_084092410.1, WP_084090296.1, WP_084090311.1, WP_084088664.1, WP_084088924.1, WP_084093135.1, WP_084090312.1, WP_084090313.1